# transient neonatal diabetes mellitus 3

Organism: Mus musculus
Source: Rat Genome Database disease ontology annotations
Evidence codes: ISO sequence orthology

A transient neonatal diabetes mellitus that has material basis in heterozygous mutation in the KCNJ11 gene on chromosome 11p15.

Genes annotated directly (1):
- Kcnj11 (potassium inwardly rectifying channel, subfamily J, member 11): ISO from CTD; ISO from OMIM; ISO from ClinVar PMID:10559219

Identifier: DOID:0061172
Synonyms: TNDM3
Parent terms: is a autosomal dominant disease; is a transient neonatal diabetes mellitus
